Tetrahydrofolate interconversion in Zhengella mangrovi

Class: One-carbon metabolism. Proteins placed by automatic annotation (unreviewed entries).

Member: glycine hydroxymethyltransferase (EC 2.1.2.1); D-alanine 2-hydroxymethyltransferase (EC 2.1.2.7). Genes: glyA (CSC94_12415, A0A2G1QN00)
  (6R)-5,10-methylene-5,6,7,8-tetrahydrofolate + glycine + H2O = (6S)-5,6,7,8-tetrahydrofolate + L-serine [RHEA:15481]
  (6R)-5,10-methylene-5,6,7,8-tetrahydrofolate + D-alanine + H2O = 2-methylserine + (6S)-5,6,7,8-tetrahydrofolate [RHEA:10064]
Member: methylenetetrahydrofolate reductase (NADH) (EC 1.5.1.54); methylenetetrahydrofolate reductase [NAD(P)H] (EC 1.5.1.20). Genes: CSC94_07310 (A0A2G1QPN3), metF (CSC94_07915, A0A2G1QQ05)
  (6S)-5-methyl-5,6,7,8-tetrahydrofolate + NAD(+) = (6R)-5,10-methylene-5,6,7,8-tetrahydrofolate + NADH + H(+) [RHEA:19821]
Member: formate--tetrahydrofolate ligase (EC 6.3.4.3). Genes: fhs (CSC94_09790, A0A2G1QP90)
  (6S)-5,6,7,8-tetrahydrofolate + formate + ATP = (6R)-10-formyltetrahydrofolate + ADP + phosphate [RHEA:20221]
Member: methylenetetrahydrofolate dehydrogenase (NADP(+)) (EC 1.5.1.5); methenyltetrahydrofolate cyclohydrolase (EC 3.5.4.9). Genes: folD (CSC94_15245, A0A2G1QLE2)
  (6R)-5,10-methylene-5,6,7,8-tetrahydrofolate + NADP(+) = (6R)-5,10-methenyltetrahydrofolate + NADPH [RHEA:22812]
  (6R)-5,10-methenyltetrahydrofolate + H2O = (6R)-10-formyltetrahydrofolate + H(+) [RHEA:23700]
